Pathway: Exopolysaccharide biosynthesis - Hwangdonia lutea
KEGG pathway hws00543
Organism: Hwangdonia lutea (Prokaryotes > Bacteria > Bacteroidota > Hwangdonia)
The steps and any description are KEGG's general ones. This genome's genes are matched to them by orthology.
Only part of this genome's gene assignments is listed here.
Class: Metabolism > Glycan biosynthesis and metabolism

Genes
  epsC (RNZ46_04330): serine O-acetyltransferase [K00640; EC 2.3.1.30]
